A KEGG organism pathway
Organism: Liberibacter crescens (Prokaryotes > Bacteria > Alphaproteobacteria > Liberibacter)
Projected from a reference pathway through KEGG orthologs, so not all of it need apply to this organism.

Reactions
  Geranylgeranyl diphosphate => Prephytoene diphosphate. 2 Geranylgeranyl diphosphate <=> Diphosphate + Prephytoene diphosphate (R02065, EC 2.5.1.32). Catalysed by 15-cis-phytoene synthase: B488_06430.
  Prephytoene diphosphate => 15-cis-Phytoene. Prephytoene diphosphate <=> Diphosphate + 15-cis-Phytoene (R04218, EC 2.5.1.32). Catalysed by 15-cis-phytoene synthase: B488_06430.
  Prephytoene diphosphate => 15-cis-Phytoene. Prephytoene diphosphate <=> all-trans-Phytoene + Diphosphate (R07270, EC 2.5.1.32). Catalysed by 15-cis-phytoene synthase: B488_06430.

This pathway is Carotenoid biosynthesis - Liberibacter crescens.
KEGG pathway lcc00906
Class: Metabolism > Metabolism of terpenoids and polyketides
